Organism: Panicum hallii
Source: MapMan bin assignment (PLAZA 5.0)

Genes assigned to this bin (1):
- Pahal.5G236500

MapMan bin: Cellular respiration > oxidative phosphorylation > cytochrome c > CCM cytochrome c maturation system (system I) > CcmABC complex > integral membrane component CcmB
Identifier: 2.4.4.2.1.2
Parent bin: Cellular respiration > oxidative phosphorylation > cytochrome c > CCM cytochrome c maturation system (system I) > CcmABC complex
